Organism: Carboxydothermus hydrogenoformans Z-2901, genome GCF_000012865.1 (Clostridia); 5 of 5 orthologous groups of one pathway present.

- GcvP1, Glycine cleavage system protein P (pyridoxal-binding), N-terminal domain (COG0403; EC 1.4.4.2): CHY_RS02205 (WP_011343425.1, 444 aa)
  N(6)-[(R)-lipoyl]-L-lysyl-[glycine-cleavage complex H protein] + glycine + H(+) = N(6)-[(R)-S(8)-aminomethyldihydrolipoyl]-L-lysyl-[glycine-cleavage complex H protein] + CO2
- GcvP2, Glycine cleavage system protein P (pyridoxal-binding), C-terminal domain (COG1003; EC 1.4.4.2): CHY_RS02210 (WP_011343426.1, 486 aa)
  N(6)-[(R)-lipoyl]-L-lysyl-[glycine-cleavage complex H protein] + glycine + H(+) = N(6)-[(R)-S(8)-aminomethyldihydrolipoyl]-L-lysyl-[glycine-cleavage complex H protein] + CO2
- GcvT, Glycine cleavage system protein T (aminomethyltransferase) (COG0404; EC 2.1.2.10): CHY_RS02195 (WP_011343423.1, 360 aa)
  N(6)-[(R)-S(8)-aminomethyldihydrolipoyl]-L-lysyl-[protein] + (6S)-5,6,7,8-tetrahydrofolate = N(6)-[(R)-dihydrolipoyl]-L-lysyl-[protein] + (6R)-5,10-methylene-5,6,7,8-tetrahydrofolate + NH4(+)
- GcvH, Glycine cleavage system protein H (lipoate-binding) (COG0509): CHY_RS02200 (WP_011343424.1, 130 aa)
- Lpd, Dihydrolipoyl dehydrogenase (COG1249; EC 1.8.1.4): CHY_RS03225 (WP_011343643.1, 456 aa)
  N(6)-[(R)-dihydrolipoyl]-L-lysyl-[protein] + NAD(+) = N(6)-[(R)-lipoyl]-L-lysyl-[protein] + NADH + H(+)

Pathway or system: Glycine cleavage.
